Organism: Porphyromonas gingivalis W83. Proteins placed by automatic annotation (unreviewed entries).

Member: aldose 1-epimerase (EC 5.1.3.3). Genes: galM (PG_1632, Q7MUA4)
  alpha-D-glucose = beta-D-glucose [RHEA:10264]

Pathway: hexose metabolism (carbohydrate metabolism) in Porphyromonas gingivalis W83.
